Lipoprotein biosynthesis (diacylglyceryl transfer) in Neoundibacterium parvum

Class: Protein modification. Proteins placed by automatic annotation (unreviewed entries).

Member: phosphatidylglycerol--prolipoprotein diacylglyceryl transferase (EC 2.5.1.145). Genes: lgt (EJN92_16280, A0A3Q9BSR1)
  L-cysteinyl-[prolipoprotein] + a 1,2-diacyl-sn-glycero-3-phospho-(1'-sn-glycerol) = an S-1,2-diacyl-sn-glyceryl-L-cysteinyl-[prolipoprotein] + sn-glycerol 1-phosphate + H(+) [RHEA:56712]
